A KEGG organism pathway
Organism: Phycodurus eques (leafy seadragon) (Eukaryotes > Animals > Fishes > other Teleostei)
Projected from a reference pathway through KEGG orthologs, so not all of it need apply to this organism.

## Reaction sequence 1
1. L-Tryptophan => L-Formylkynurenine. L-Tryptophan + Oxygen <=> L-Formylkynurenine (R00678, EC 1.13.11.11, 1.13.11.52). Catalysed by tryptophan 2,3-dioxygenase: tdo2a (133407823); indoleamine 2,3-dioxygenase: ido1 (133400628).
2. L-Formylkynurenine => L-Kynurenine. L-Formylkynurenine + H2O <=> Formate + L-Kynurenine (R01959, EC 3.5.1.9). Catalysed by arylformamidase: afmid (133403534).
3. L-Kynurenine => 3-Hydroxy-L-kynurenine. L-Kynurenine + Oxygen + NADPH + H+ <=> 3-Hydroxy-L-kynurenine + NADP+ + H2O (R01960, EC 1.14.13.9). Catalysed by kynurenine 3-monooxygenase: 133410191.
4. 3-Hydroxy-L-kynurenine => 3-Hydroxyanthranilate. 3-Hydroxy-L-kynurenine + H2O <=> 3-Hydroxyanthranilate + L-Alanine (R02668, EC 3.7.1.3). Catalysed by kynureninase: kynu (133403418).
5. 3-Hydroxyanthranilate => 2-Amino-3-carboxymuconate semialdehyde. 3-Hydroxyanthranilate + Oxygen <=> 2-Amino-3-carboxymuconate semialdehyde (R02665, EC 1.13.11.6). Catalysed by 3-hydroxyanthranilate 3,4-dioxygenase: haao (133409952).
6. 2-Amino-3-carboxymuconate semialdehyde => 2-Aminomuconate semialdehyde. 2-Amino-3-carboxymuconate semialdehyde <=> 2-Aminomuconate semialdehyde + CO2 (R04323, EC 4.1.1.45). Catalysed by aminocarboxymuconate-semialdehyde decarboxylase: acmsd (133410871).
7. 2-Aminomuconate semialdehyde => 2-Aminomuconate. 2-Aminomuconate semialdehyde + NAD+ + H2O <=> 2-Aminomuconate + H+ + NADH (R03889, EC 1.2.1.32). Catalysed by aminomuconate-semialdehyde dehydrogenase: aldh8a1 (133417336).

## Reaction sequence 2
1. L-Tryptophan => 5-Hydroxy-L-tryptophan. Tetrahydrobiopterin + L-Tryptophan + Oxygen <=> 5-Hydroxy-L-tryptophan + Dihydrobiopterin + H2O (R01814, EC 1.14.16.4). Catalysed by tryptophan 5-monooxygenase: 133399406, tph1a (133402408), tph2 (133402897).
2. 5-Hydroxy-L-tryptophan => Serotonin. 5-Hydroxy-L-tryptophan <=> Serotonin + CO2 (R02701, EC 4.1.1.28). Catalysed by aromatic-L-amino-acid/L-tryptophan decarboxylase: ddc (133402019).
3. Serotonin => N-Acetylserotonin. Acetyl-CoA + Serotonin <=> CoA + N-Acetylserotonin (R02911, EC 2.3.1.87). Catalysed by arylalkylamine N-acetyltransferase: aanat1 (133403527), aanat2 (133414872), 133414889.
4. N-Acetylserotonin => Melatonin. S-Adenosyl-L-methionine + N-Acetylserotonin <=> S-Adenosyl-L-homocysteine + Melatonin (R03130, EC 2.1.1.4). Catalysed by acetylserotonin O-methyltransferase: asmt (133410747), 133412521.

## Further reactions
- L-Tryptophan => Tryptamine. L-Tryptophan <=> Tryptamine + CO2 (R00685, EC 4.1.1.105, 4.1.1.28). Catalysed by aromatic-L-amino-acid/L-tryptophan decarboxylase: ddc.
- 3-Hydroxyanthranilate => Cinnavalininate. 2 3-Hydroxyanthranilate + 4 Oxygen <=> Cinnavalininate + 2 Superoxide + 2 Hydrogen peroxide + 2 H+ (R02670, EC 1.11.1.6). Catalysed by catalase: cat (133403220).
- Indole-3-acetaldehyde => Indole-3-acetate. Indole-3-acetaldehyde + NAD+ + H2O <=> Indole-3-acetate + NADH + H+ (R02678, EC 1.2.1.3). Catalysed by aldehyde dehydrogenase (NAD+): 133401125, 133405284, aldh16a1 (133415325), aldh3a2b (133415861); aldehyde dehydrogenase family 9 member A1: aldh9a1a.1 (133406426), aldh9a1b (133412149); aldehyde dehydrogenase family 7 member A1: aldh7a1 (133406828).
- L-Tryptophan => Indolepyruvate. L-Tryptophan + H2O + Oxygen <=> Indolepyruvate + Ammonia + Hydrogen peroxide (R00677, EC 1.4.3.2). Catalysed by L-amino-acid oxidase: il4i1 (133405243).
- L-Formylkynurenine => Formylanthranilate. L-Formylkynurenine + H2O <=> Formylanthranilate + L-Alanine (R03936, EC 3.7.1.3). Catalysed by kynureninase: kynu.
- Formylanthranilate => Anthranilate. Formylanthranilate + H2O <=> Formate + Anthranilate (R00988, EC 3.5.1.9). Catalysed by arylformamidase: afmid.
- L-Kynurenine => Anthranilate. L-Kynurenine + H2O <=> Anthranilate + L-Alanine (R00987, EC 3.7.1.3). Catalysed by kynureninase: kynu.
- L-Kynurenine => 4-(2-Aminophenyl)-2,4-dioxobutanoate. L-Kynurenine + 2-Oxoglutarate <=> 4-(2-Aminophenyl)-2,4-dioxobutanoate + L-Glutamate (R01956, EC 2.6.1.7). Catalysed by kynurenine---oxoglutarate transaminase / cysteine-S-conjugate beta-lyase / glutamine---phenylpyruvate transaminase: 133406094, 133406551; kynurenine/2-aminoadipate aminotransferase: aadat (133398241).
- 3-Hydroxy-L-kynurenine => 4-(2-Amino-3-hydroxyphenyl)-2,4-dioxobutanoate. 3-Hydroxy-L-kynurenine + 2-Oxoglutarate <=> 4-(2-Amino-3-hydroxyphenyl)-2,4-dioxobutanoate + L-Glutamate (R04171, EC 2.6.1.7). Catalysed by kynurenine---oxoglutarate transaminase / cysteine-S-conjugate beta-lyase / glutamine---phenylpyruvate transaminase: 133406094, 133406551; kynurenine/2-aminoadipate aminotransferase: aadat.
- 3-Hydroxykynurenamine => 4,8-Dihydroxyquinoline. 3-Hydroxykynurenamine + Oxygen <=> 4,8-Dihydroxyquinoline + Ammonia + Hydrogen peroxide (R04907, EC 1.4.3.4). Catalysed by monoamine oxidase: maoa (133410858).
- 2-Oxoadipate => Glutaryl-CoA. 2-Oxoadipate + CoA + NAD+ <=> Glutaryl-CoA + CO2 + NADH + H+ (R01933, EC 1.2.1.-). Catalysed by dihydrolipoyl dehydrogenase: dldh (133403031); 2-oxoglutarate dehydrogenase E2 component (dihydrolipoamide succinyltransferase): dlst (133412484); 2-oxoadipate dehydrogenase E1 component: dhtkd1 (133402843).
- Glutaryl-CoA => Crotonoyl-CoA. Glutaryl-CoA + Electron-transferring flavoprotein <=> Crotonoyl-CoA + Reduced electron-transferring flavoprotein + CO2 (R02488, EC 1.3.8.6). Catalysed by glutaryl-CoA dehydrogenase: 133404606, 133414855.
- Crotonoyl-CoA => (S)-3-Hydroxybutanoyl-CoA. (S)-3-Hydroxybutanoyl-CoA <=> Crotonoyl-CoA + H2O (R03026, EC 4.2.1.17). Catalysed by enoyl-CoA hydratase: echs1 (133409732); enoyl-CoA hydratase / 3-hydroxyacyl-CoA dehydrogenase / 3,2-trans-enoyl-CoA isomerase: ehhadh (133410933); enoyl-CoA hydratase / long-chain 3-hydroxyacyl-CoA dehydrogenase: hadhab (133413150), hadhaa (133416888).
- (S)-3-Hydroxybutanoyl-CoA => Acetoacetyl-CoA. (S)-3-Hydroxybutanoyl-CoA + NAD+ <=> Acetoacetyl-CoA + NADH + H+ (R01975, EC 1.1.1.35). Catalysed by 3-hydroxyacyl-CoA dehydrogenase: hadh (133404068); enoyl-CoA hydratase / 3-hydroxyacyl-CoA dehydrogenase / 3,2-trans-enoyl-CoA isomerase: ehhadh.
- Acetoacetyl-CoA => Acetyl-CoA. 2 Acetyl-CoA <=> CoA + Acetoacetyl-CoA (R00238, EC 2.3.1.9). Catalysed by acetyl-CoA C-acetyltransferase: acat1 (133415838), acat2 (133417059).
- 5-Hydroxy-L-tryptophan => 5-Hydroxy-N-formylkynurenine. 5-Hydroxy-L-tryptophan + Oxygen <=> 5-Hydroxy-N-formylkynurenine (R02702, EC 1.13.11.52). Catalysed by indoleamine 2,3-dioxygenase: ido1.
- 5-Hydroxy-N-formylkynurenine => 5-Hydroxykynurenine. 5-Hydroxy-N-formylkynurenine + H2O <=> 5-Hydroxykynurenine + Formate (R04911, EC 3.5.1.9). Catalysed by arylformamidase: afmid.
- 5-Hydroxykynurenine => 5-Hydroxykynurenamine. 5-Hydroxykynurenamine + CO2 <=> 5-Hydroxykynurenine (R04909, EC 4.1.1.28). Catalysed by aromatic-L-amino-acid/L-tryptophan decarboxylase: ddc.
- 5-Hydroxykynurenamine => 4,6-Dihydroxyquinoline. 5-Hydroxykynurenamine + H2O + Oxygen <=> 4,6-Dihydroxyquinoline + Ammonia + Hydrogen peroxide + H2O (R04908, EC 1.4.3.4). Catalysed by monoamine oxidase: maoa.
- Serotonin => 5-Hydroxyindoleacetaldehyde. Serotonin + H2O + Oxygen <=> 5-Hydroxyindoleacetaldehyde + Ammonia + Hydrogen peroxide (R02908, EC 1.4.3.4). Catalysed by monoamine oxidase: maoa.
- 5-Hydroxyindoleacetaldehyde => 5-Hydroxyindoleacetate. 5-Hydroxyindoleacetaldehyde + NAD+ + H2O <=> 5-Hydroxyindoleacetate + H+ + NADH (R04903, EC 1.2.1.3). Catalysed by aldehyde dehydrogenase (NAD+): 133401125, 133405284, aldh16a1, aldh3a2b; aldehyde dehydrogenase family 9 member A1: aldh9a1a.1, aldh9a1b; aldehyde dehydrogenase family 7 member A1: aldh7a1.
- 5-Hydroxyindoleacetate => 5-Methoxyindoleacetate. S-Adenosyl-L-methionine + 5-Hydroxyindoleacetate <=> S-Adenosyl-L-homocysteine + 5-Methoxyindoleacetate (R04905, EC 2.1.1.4). Catalysed by acetylserotonin O-methyltransferase: asmt, 133412521.
- 5-Hydroxyindoleacetaldehyde => 5-Hydroxyindoleacetate. 5-Hydroxyindoleacetaldehyde + Oxygen + H2O <=> 5-Hydroxyindoleacetate + Hydrogen peroxide (R04904, EC 1.2.3.1). Catalysed by aldehyde oxidase: aox6 (133402660).
- Serotonin => Formyl-5-hydroxykynurenamine. Serotonin + Oxygen <=> Formyl-5-hydroxykynurenamine (R02909, EC 1.13.11.52). Catalysed by indoleamine 2,3-dioxygenase: ido1.
- Melatonin => Formyl-N-acetyl-5-methoxykynurenamine. Melatonin + Oxygen <=> Formyl-N-acetyl-5-methoxykynurenamine (R03628, EC 1.13.11.52). Catalysed by indoleamine 2,3-dioxygenase: ido1.
- Melatonin => 6-Hydroxymelatonin. Melatonin + [Reduced NADPH---hemoprotein reductase] + Oxygen <=> 6-Hydroxymelatonin + [Oxidized NADPH---hemoprotein reductase] + H2O (R03629, EC 1.14.14.1). Catalysed by cytochrome P450 family 1 subfamily B1: cyp1b1 (133409881).
- Tryptamine => Indole-3-acetaldehyde. Tryptamine + H2O + Oxygen <=> Indole-3-acetaldehyde + Ammonia + Hydrogen peroxide (R02173, EC 1.4.3.22, 1.4.3.4). Catalysed by monoamine oxidase: maoa; diamine oxidase: aoc1 (133396634).

Name of this pathway: Tryptophan metabolism - Phycodurus eques (leafy seadragon)
KEGG pathway pee00380
Class: Metabolism > Amino acid metabolism

## Modules complete in this genome
- Melatonin biosynthesis, animals, tryptophan => serotonin => melatonin (M00037)
- Tryptophan metabolism, tryptophan => kynurenine => 2-aminomuconate (M00038)
- NAD biosynthesis, tryptophan => quinolinate => NAD (M00912)
